UDP-alpha-D-glucuronate biosynthesis in Ustilago trichophora

Class: Nucleotide-sugar biosynthesis. Proteins placed by automatic annotation (unreviewed entries).

Sub-pathway: UDP-alpha-D-glucuronate from UDP-alpha-D-glucose
Step 1 of 1: UDP-glucose 6-dehydrogenase (EC 1.1.1.22). Genes: UTRI_00153_B (A0A5C3DRC6), UTRI_00153 (A0A5C3DTF1)
  UDP-alpha-D-glucose + 2 NAD(+) + H2O = UDP-alpha-D-glucuronate + 2 NADH + 3 H(+) [RHEA:23596]
